# Pathways of neurodegeneration - multiple diseases - Mus musculus (house mouse) (part 2 of 2)
KEGG pathway mmu05022
Organism: Mus musculus (house mouse) (Eukaryotes > Animals > Mammals > Rodents)

## Genes
- Ppp3r1 (19058): calcineurin subunit B type 1 [K06268]
- Ppp3r2 (19059): calcineurin subunit B type 2 [K06268]
- Mapk11 (19094): mitogen-activated protein kinase 11 [K04441; EC 2.7.11.24]
- Prnp (19122): major prion protein precursor [K05634]
- Prph (19132): peripherin isoform 2 [K07607]
- Psen1 (19164): presenilin-1 precursor [K04505; EC 3.4.23.-]
- Psen2 (19165): presenilin-2 isoform 1 [K04522; EC 3.4.23.-]
- Psma2 (19166): proteasome subunit alpha type-2 [K02726; EC 3.4.25.1]
- Psma3 (19167): proteasome subunit alpha type-3 isoform a [K02727; EC 3.4.25.1]
- Psmb1 (19170): proteasome subunit beta type-1 [K02732; EC 3.4.25.1]
- Psmb4 (19172): proteasome subunit beta type-4 [K02736; EC 3.4.25.1]
- Psmb5 (19173): proteasome subunit beta type-5 [K02737; EC 3.4.25.1]
- Psmb6 (19175): proteasome subunit beta type-6 [K02738; EC 3.4.25.1]
- Psmb7 (19177): proteasome subunit beta type-7 precursor [K02739; EC 3.4.25.1]
- Psmc1 (19179): 26S proteasome regulatory subunit 4 [K03062]
- Psmc2 (19181): 26S proteasome regulatory subunit 7 [K03061]
- Psmc3 (19182): 26S proteasome regulatory subunit 6A [K03065]
- Psmc5 (19184): 26S proteasome regulatory subunit 8 [K03066]
- Psmd4 (19185): 26S proteasome non-ATPase regulatory subunit 4 isoform 2 [K03029]
- Ptgs2 (19225): prostaglandin G/H synthase 2 precursor [K11987; EC 1.14.99.1]
- Rab1a (19324): ras-related protein Rab-1A [K07874]
- Rac1 (19353): ras-related C3 botulinum toxin substrate 1 isoform 2 [K04392]
- Rela (19697): transcription factor p65 isoform 1 [K04735]
- Ryr1 (20190): ryanodine receptor 1 [K04961]
- Ryr2 (20191): ryanodine receptor 2 [K04962]
- Ryr3 (20192): ryanodine receptor 3 [K04963]
- Atxn1 (20238): ataxin-1 isoform b [K23616]
- Atxn2 (20239): ataxin-2 isoform 1 [K23625]
- Sem1 (20422): 26S proteasome complex subunit SEM1 [K10881]
- Cox7a2l (20463): cytochrome c oxidase subunit 7A-related protein, mitochondrial isoform 2 [K02270]
- Snca (20617): alpha-synuclein [K04528]
- Sod1 (20655): superoxide dismutase [Cu-Zn] [K04565; EC 1.15.1.1]
- Sptbn2 (20743): spectrin beta chain, non-erythrocytic 2 [K23932]
- Wnt8a (20890): protein Wnt-8a precursor [K00714]
- Stx1a (20907): syntaxin-1A isoform 1 [K04560]
- Frat2 (212398): GSK-3-binding protein FRAT2 [K03096]
- Tank (21353): TRAF family member-associated NF-kappa-B activator isoform 3 [K12650]
- Chrm5 (213788): muscarinic acetylcholine receptor M5 [K04133]
- Spg11 (214585): spatacsin [K19026]
- Hip1 (215114): huntingtin-interacting protein 1 isoform 1 [K04559]
- Mcu (215999): calcium uniporter protein, mitochondrial precursor [K20858]
- Wnt9a (216795): protein Wnt-9a precursor [K01064]
- Psmd2 (21762): 26S proteasome non-ATPase regulatory subunit 2 [K03028]
- Zfyve1 (217695): zinc finger FYVE domain-containing protein 1 isoform 1 [K17603]
- Wdr41 (218460): WD repeat-containing protein 41 [K23610]
- Tnf (21926): tumor necrosis factor isoform 1 [K03156]
- Tnfrsf1a (21937): tumor necrosis factor receptor superfamily member 1A precursor [K03158]
- Tnfrsf1b (21938): tumor necrosis factor receptor superfamily member 1B precursor [K05141]
- Traf2 (22030): TNF receptor-associated factor 2 isoform b [K03173; EC 2.3.2.27]
- Trpc3 (22065): short transient receptor potential channel 3 isoform 1 [K04966]
- Psmd3 (22123): 26S proteasome non-ATPase regulatory subunit 3 [K03033]
- Tuba1a (22142): tubulin alpha-1A chain [K07374]
- Tuba1b (22143): tubulin alpha-1B chain [K07374]
- Tuba3a (22144): tubulin alpha-3 chain [K07374]
- Tuba4a (22145): tubulin alpha-4A chain isoform 1 [K07374]
- Tuba1c (22146): tubulin alpha-1C chain [K07374]
- Tuba3b (22147): tubulin alpha-3 chain [K07374]
- Tubb2a (22151): tubulin beta-2A chain [K07375]
- Tubb3 (22152): tubulin beta-3 chain [K07375]
- Tubb4a (22153): tubulin beta-4A chain [K07375]
- Tubb5 (22154): tubulin beta-5 chain [K07375]
- Uba52 (22186): ubiquitin-ribosomal protein eL40 fusion protein precursor [K02927]
- Ubb (22187): polyubiquitin-B precursor [K08770]
- Ubc (22190): polyubiquitin-C [K08770]
- Ube2l3 (22195): ubiquitin-conjugating enzyme E2 L3 isoform 1 [K04552; EC 2.3.2.23]
- Uba1 (22201): ubiquitin-like modifier-activating enzyme 1 [K03178; EC 6.2.1.45]
- Uba1y (22202): ubiquitin-like modifier-activating enzyme 1 Y [K03178; EC 6.2.1.45]
- Ube2g2 (22213): ubiquitin-conjugating enzyme E2 G2 [K04555; EC 2.3.2.23]
- Uchl1 (22223): ubiquitin carboxyl-terminal hydrolase isozyme L1 [K05611; EC 3.4.19.12]
- Ulk1 (22241): serine/threonine-protein kinase ULK1 isoform 1 [K21357; EC 2.7.11.1]
- Uqcrq (22272): cytochrome b-c1 complex subunit 8 [K00418]
- Uqcrc1 (22273): cytochrome b-c1 complex subunit 1, mitochondrial precursor [K00414]
- Vdac1 (22333): voltage-dependent anion-selective channel protein 1 isoform 1 [K05862]
- Vdac2 (22334): voltage-dependent anion-selective channel protein 2 [K15040]
- Vdac3 (22335): voltage-dependent anion-selective channel protein 3 isoform 2 [K15041]
- Wnt1 (22408): proto-oncogene Wnt-1 precursor [K03209]
- Wnt10a (22409): protein Wnt-10a precursor [K01357]
- Wnt10b (22410): protein Wnt-10b precursor [K01357]
- Wnt11 (22411): protein Wnt-11 isoform a precursor [K01384]
- Wnt9b (22412): protein Wnt-9b precursor [K01064]
- Wnt2 (22413): protein Wnt-2 precursor [K00182]
- Wnt2b (22414): protein Wnt-2b [K00182]
- Wnt3 (22415): proto-oncogene Wnt-3 precursor [K00312]
- Wnt3a (22416): protein Wnt-3a precursor [K00312]
- Wnt4 (22417): protein Wnt-4 precursor [K00408]
- Wnt5a (22418): protein Wnt-5a isoform 1 precursor [K00444]
- Wnt5b (22419): protein Wnt-5b precursor [K00444]
- Wnt6 (22420): protein Wnt-6 precursor [K00445]
- Wnt7a (22421): protein Wnt-7a isoform 1 precursor [K00572]
- Wnt7b (22422): protein Wnt-7b isoform 1 precursor [K00572]
- Wnt8b (22423): protein Wnt-8b precursor [K00714]
- Dctn6 (22428): dynactin subunit 6 isoform 2 [K10428]
- Xbp1 (22433): X-box-binding protein 1 isoform XBP1(U) [K09027]
- Pik3c3 (225326): phosphatidylinositol 3-kinase catalytic subunit type 3 [K00914; EC 2.7.1.137]
- Ndufs8 (225887): NADH dehydrogenase [ubiquinone] iron-sulfur protein 8, mitochondrial [K03941; EC 7.1.1.2]
- Atf6 (226641): cyclic AMP-dependent transcription factor ATF-6 alpha [K09054]
- Ndufs2 (226646): NADH dehydrogenase [ubiquinone] iron-sulfur protein 2, mitochondrial isoform 1 [K03935; EC 7.1.1.2]
- Actr1b (226977): beta-centractin isoform b [K16575]
- Dnah7b (227058): dynein, axonemal, heavy chain 7B [K10408]
- Ndufs1 (227197): NADH-ubiquinone oxidoreductase 75 kDa subunit, mitochondrial precursor [K03934; EC 7.1.1.2]
- Tubb4b (227613): tubulin beta-4B chain [K07375]
- Atp5mc3 (228033): ATP synthase F(0) complex subunit C3, mitochondrial isoform a precursor [K02128]
- Ambra1 (228361): activating molecule in BECN1-regulated autophagy protein 1 isoform 1 [K17985]
- Ndufb6 (230075): NADH dehydrogenase [ubiquinone] 1 beta subcomplex subunit 6 [K03962]
- Tardbp (230908): TAR DNA-binding protein 43 isoform 1 [K23600]
- Klc3 (232943): kinesin light chain 3 isoform a [K10407]
- Atxn2l (233871): ataxin-2-like protein isoform 1 [K23625]
- Fus (233908): RNA-binding protein FUS isoform 1 [K13098]
- Dkk4 (234130): dickkopf-related protein 4 precursor [K02165]
- Nox1 (237038): NADPH oxidase 1 [K08008]
- Smcr8 (237782): guanine nucleotide exchange protein SMCR8 isoform 1 [K23611]
- Dnah9 (237806): dynein axonemal heavy chain 9 [K10408]
- Apc2 (23805): adenomatous polyposis coli protein 2 isoform 2 precursor [K02085]
- Tubal3 (238463): tubulin alpha chain-like 3 isoform 1 [K07374]
- Psmc4 (23996): 26S proteasome regulatory subunit 6B [K03063]
- Psmd13 (23997): 26S proteasome non-ATPase regulatory subunit 13 [K03039]
- Dnah14 (240960): dynein axonemal heavy chain 14 [K10408]
- Map2k1 (26395): dual specificity mitogen-activated protein kinase kinase 1 isoform 1 [K04368; EC 2.7.12.2]
- Map2k2 (26396): dual specificity mitogen-activated protein kinase kinase 2 isoform 1 [K04369; EC 2.7.12.2]
- Map2k3 (26397): dual specificity mitogen-activated protein kinase kinase 3 [K04432; EC 2.7.12.2]
- Map2k6 (26399): dual specificity mitogen-activated protein kinase kinase 6 isoform 1 [K04433; EC 2.7.12.2]
- Map2k7 (26400): dual specificity mitogen-activated protein kinase kinase 7 isoform 4 [K04431; EC 2.7.12.2]
- Map3k5 (26408): mitogen-activated protein kinase kinase kinase 5 [K04426; EC 2.7.11.25]
- Mapk1 (26413): mitogen-activated protein kinase 1 [K04371; EC 2.7.11.24]
- Mapk10 (26414): mitogen-activated protein kinase 10 isoform 1 [K04440; EC 2.7.11.24]
- Mapk13 (26415): mitogen-activated protein kinase 13 [K04441; EC 2.7.11.24]
- Mapk14 (26416): mitogen-activated protein kinase 14 isoform 1 [K04441; EC 2.7.11.24]
- Mapk3 (26417): mitogen-activated protein kinase 3 [K04371; EC 2.7.11.24]
- Mapk8 (26419): mitogen-activated protein kinase 8 isoform 1 [K04440; EC 2.7.11.24]
- Mapk9 (26420): mitogen-activated protein kinase 9 isoform beta2 [K04440; EC 2.7.11.24]
- Psma1 (26440): proteasome subunit alpha type-1 [K02725; EC 3.4.25.1]
- Psma4 (26441): proteasome subunit alpha type-4 isoform 1 [K02728; EC 3.4.25.1]
- Psma5 (26442): proteasome subunit alpha type-5 [K02729; EC 3.4.25.1]
- Psma6 (26443): proteasome subunit alpha type-6 isoform 1 [K02730; EC 3.4.25.1]
- Psma7 (26444): proteasome subunit alpha type-7 isoform 1 [K02731; EC 3.4.25.1]
- Psmb2 (26445): proteasome subunit beta type-2 isoform 1 [K02734; EC 3.4.25.1]
- Psmb3 (26446): proteasome subunit beta type-3 [K02735; EC 3.4.25.1]
- Vcp (269523): transitional endoplasmic reticulum ATPase [K13525]
- Map3k10 (269881): mitogen-activated protein kinase kinase kinase 10 [K04418; EC 2.7.11.25]
- Rab5a (271457): ras-related protein Rab-5A [K07887]
- Csnk1e (27373): casein kinase I isoform epsilon isoform a [K08960; EC 2.7.11.1]
- Peg12 (27412): paternally expressed 12 [K03069]
- Atp5po (28080): ATP synthase subunit O, mitochondrial precursor [K02137]
- Mapk12 (29857): mitogen-activated protein kinase 12 isoform 1 [K04441; EC 2.7.11.24]
- Ulk2 (29869): serine/threonine-protein kinase ULK2 [K08269; EC 2.7.11.1]
- Dnah2 (327954): dynein axonemal heavy chain 2 isoform 2 [K10408]
- Atg2a (329015): autophagy-related protein 2 homolog A isoform 2 [K17906]
- Dnah6 (330355): dynein axonemal heavy chain 6 [K10408]
- Cox6b2 (333182): cytochrome c oxidase subunit 6B2 isoform 1 [K02267]
- Nefh (380684): neurofilament heavy polypeptide [K04574]
- Dnah3 (381917): dynein axonemal heavy chain 3 [K10408]
- Ndufs6 (407785): NADH dehydrogenase [ubiquinone] iron-sulfur protein 6, mitochondrial isoform 1 precursor [K03939]
- Coxfa4l2 (407790): NADH dehydrogenase [ubiquinone] 1 alpha subcomplex subunit 4-like 2 [K03948]
- Dnai2 (432611): dynein axonemal intermediate chain 2 [K11143]
- Calm5 (494124): calmodulin 5 [K02183]
- Nox4 (50490): NADPH oxidase 4 isoform 1 [K21423; EC 1.6.3.-]
- Prkn (50873): E3 ubiquitin-protein ligase parkin isoform 1 [K04556; EC 2.3.2.31]
- Atg13 (51897): autophagy-related protein 13 isoform 4 [K08331]
- Atxn1l (52335): ataxin-1-like [K23616]
- Wipi1 (52639): WD repeat domain phosphoinositide-interacting protein 1 [K17908]
- Atp2a3 (53313): sarcoplasmic/endoplasmic reticulum calcium ATPase 3 isoform a [K05853; EC 7.2.2.10]
- Tomm40 (53333): mitochondrial import receptor subunit TOM40 homolog [K11518]
- Dctn3 (53598): dynactin subunit 3 isoform A [K10425]
- Gria3 (53623): glutamate receptor 3 isoform a precursor [K05199]
- Tuba8 (53857): tubulin alpha-8 chain [K07374]
- Actr1a (54130): alpha-centractin isoform 1 [K16575]
- Dnal4 (54152): dynein axonemal light chain 4 isoform 1 [K10412]
- Ndufa1 (54405): NADH dehydrogenase [ubiquinone] 1 alpha subcomplex subunit 1 [K03945]
- Tubb1 (545486): tubulin beta-1 chain [K07375]
- Cacna1f (54652): voltage-dependent L-type calcium channel subunit alpha-1F [K04853]
- Dnah10 (56087): dynein axonemal heavy chain 10 [K10408]
- Becn1 (56208): beclin-1 isoform 1 [K08334]
- Ube2j1 (56228): ubiquitin-conjugating enzyme E2 J1 isoform 1 [K10578; EC 2.3.2.23]
- Adrm1 (56436): proteasomal ubiquitin receptor ADRM1 [K06691]
- Actr10 (56444): actin-related protein 10 [K16576]
- Tbk1 (56480): serine/threonine-protein kinase TBK1 [K05410; EC 2.7.11.10]
- Vapb (56491): vesicle-associated membrane protein-associated protein B [K10707]
- Gsk3b (56637): glycogen synthase kinase-3 beta isoform 1 [K03083; EC 2.7.11.26]
- Mtor (56717): serine/threonine-protein kinase mTOR [K07203; EC 2.7.11.1]
- Ube2l6 (56791): ubiquitin/ISG15-conjugating enzyme E2 L6 [K04553; EC 2.3.2.23]
- Dkk2 (56811): dickkopf-related protein 2 precursor [K02165]
- Fzd2 (57265): frizzled-2 precursor [K02235]
- Psmd8 (57296): 26S proteasome non-ATPase regulatory subunit 8 [K03031]
- Park7 (57320): Parkinson disease protein 7 homolog [K05687; EC 3.5.1.124]
- Psmd14 (59029): 26S proteasome non-ATPase regulatory subunit 14 [K03030]
- Dctn5 (59288): dynactin subunit 5 [K10427]
- Ndufs5 (595136): NADH dehydrogenase [ubiquinone] iron-sulfur protein 5 [K03938]
- Ndufs6b (623286): NADH dehydrogenase [ubiquinone] iron-sulfur protein 6, mitochondrial-like [K03939]
- Dnah7a (627872): dynein, axonemal, heavy chain 7A [K10408]
- Nrbf2 (641340): nuclear receptor-binding factor 2 isoform 1 [K21246]
- Tomm40l (641376): mitochondrial import receptor subunit TOM40B [K11518]
- Htra2 (64704): serine protease HTRA2, mitochondrial [K08669; EC 3.4.21.108]
- Atp5f1d (66043): ATP synthase subunit delta, mitochondrial isoform 1 precursor [K02134]
- Ndufb5 (66046): NADH dehydrogenase [ubiquinone] 1 beta subcomplex subunit 5, mitochondrial precursor [K03961]
- Sdhc (66052): succinate dehydrogenase cytochrome b560 subunit, mitochondrial precursor [K00236]
- Ndufa3 (66091): NADH dehydrogenase [ubiquinone] 1 alpha subcomplex subunit 3 [K03947]
- Ndufa9 (66108): NADH dehydrogenase [ubiquinone] 1 alpha subcomplex subunit 9, mitochondrial precursor [K03953]
- Cox7b (66142): cytochrome c oxidase subunit 7B, mitochondrial precursor [K02271]
- Uqcr10 (66152): cytochrome b-c1 complex subunit 9 isoform 1 [K00419]
- Ndufb9 (66218): NADH dehydrogenase [ubiquinone] 1 beta subcomplex subunit 9 isoform 1 [K03965]
- Ndufc1 (66377): NADH dehydrogenase [ubiquinone] 1 subunit C1, mitochondrial precursor [K03967]
- Psmd6 (66413): 26S proteasome non-ATPase regulatory subunit 6 [K03037]
- Ndufa12 (66414): NADH dehydrogenase [ubiquinone] 1 alpha subcomplex subunit 12 isoform 1 [K11352]
- Ndufa7 (66416): NADH dehydrogenase [ubiquinone] 1 alpha subcomplex subunit 7 [K03951]
- Cyc1 (66445): cytochrome c1, heme protein, mitochondrial [K00413]
- Ndufb3 (66495): NADH dehydrogenase [ubiquinone] 1 beta subcomplex subunit 3 [K03959]
- Uqcrh (66576): cytochrome b-c1 complex subunit 6, mitochondrial [K00416]
- Uqcr11 (66594): cytochrome b-c1 complex subunit 10 [K00420]
- Uqcrfs1 (66694): cytochrome b-c1 complex subunit Rieske, mitochondrial [K00411; EC 7.1.1.8]
- Lrrk2 (66725): leucine-rich repeat serine/threonine-protein kinase 2 [K08844; EC 2.7.11.1]
- Map1lc3a (66734): microtubule-associated proteins 1A/1B light chain 3A [K10435]
- Ndufb7 (66916): NADH dehydrogenase [ubiquinone] 1 beta subcomplex subunit 7 [K03963]
- Sdhd (66925): succinate dehydrogenase [ubiquinone] cytochrome b small subunit, mitochondrial [K00237]
- Sdha (66945): succinate dehydrogenase [ubiquinone] flavoprotein subunit, mitochondrial precursor [K00234; EC 1.3.5.1]
- Psmd12 (66997): 26S proteasome non-ATPase regulatory subunit 12 [K03035]
- Uqcrc2 (67003): cytochrome b-c1 complex subunit 2, mitochondrial precursor [K00415]
- Psmc6 (67089): 26S proteasome regulatory subunit 10B isoform 1 [K03064]
- Atp5f1e (67126): ATP synthase subunit epsilon, mitochondrial [K02135]
- Ube2g1 (67128): ubiquitin-conjugating enzyme E2 G1 [K10575; EC 2.3.2.23]
- Ndufa6 (67130): NADH dehydrogenase [ubiquinone] 1 alpha subcomplex subunit 6 [K03950]
- Psmd9 (67151): 26S proteasome non-ATPase regulatory subunit 9 [K06693]
- Ndufa13 (67184): NADH dehydrogenase [ubiquinone] 1 alpha subcomplex subunit 13 [K11353]
- Ndufb8 (67264): NADH dehydrogenase [ubiquinone] 1 beta subcomplex subunit 8, mitochondrial isoform 1 precursor [K03964]
- Ndufa10 (67273): NADH dehydrogenase [ubiquinone] 1 alpha subcomplex subunit 10, mitochondrial precursor [K03954]
- Gpx7 (67305): glutathione peroxidase 7 precursor [K00432; EC 1.11.1.9]
- Mfn1 (67414): mitofusin-1 [K21356; EC 3.6.5.-]
- Map1lc3b (67443): microtubule-associated proteins 1A/1B light chain 3B isoform 1 [K10435]
- Uqcrb (67530): cytochrome b-c1 complex subunit 7 [K00417]
- Dctn4 (67665): dynactin subunit 4 isoform 2 [K10426]
- Sdhb (67680): succinate dehydrogenase [ubiquinone] iron-sulfur subunit, mitochondrial isoform 1 precursor [K00235; EC 1.3.5.1]
- Ppid (67738): peptidyl-prolyl cis-trans isomerase D isoform 1 [K05864; EC 5.2.1.8]
- Rab39b (67790): ras-related protein Rab-39B [K07925]
- Derl1 (67819): derlin-1 [K11519]
- Sncaip (67847): synphilin-1 isoform 1 [K04558]
- Atp5mc2 (67942): ATP synthase F(0) complex subunit C2, mitochondrial precursor [K02128]
- Tubb6 (67951): tubulin beta-6 chain [K07375]
- Trap1 (68015): heat shock protein 75 kDa, mitochondrial precursor [K09488]
- Atg101 (68118): autophagy-related protein 101 [K19730]
- Ndufb4 (68194): NADH dehydrogenase [ubiquinone] 1 beta subcomplex subunit 4 [K03960]
- Ndufc2 (68197): NADH dehydrogenase [ubiquinone] 1 subunit C2 [K03968]
- Ndufb2 (68198): NADH dehydrogenase [ubiquinone] 1 beta subcomplex subunit 2, mitochondrial precursor [K03958]
- Ndufa5 (68202): NADH dehydrogenase [ubiquinone] 1 alpha subcomplex subunit 5 isoform 1 [K03949]
- Ndufb10 (68342): NADH dehydrogenase [ubiquinone] 1 beta subcomplex subunit 10 [K03966]
- Ndufs3 (68349): NADH dehydrogenase [ubiquinone] iron-sulfur protein 3, mitochondrial precursor [K03936; EC 7.1.1.2]
- Ndufa8 (68375): NADH dehydrogenase [ubiquinone] 1 alpha subcomplex subunit 8 [K03952]
- Dnai1 (68922): dynein axonemal intermediate chain 1 [K10409]
- Chmp2b (68942): charged multivesicular body protein 2b [K12192]
- Pink1 (68943): serine/threonine-protein kinase PINK1, mitochondrial precursor [K05688; EC 2.7.11.1]
- Psmd11 (69077): 26S proteasome non-ATPase regulatory subunit 11 [K03036]
- Gpx8 (69590): probable glutathione peroxidase 8 isoform 1 [K00432; EC 1.11.1.9]
- Dctn2 (69654): dynactin subunit 2 isoform 3 [K10424]
- Ndufa11 (69875): NADH dehydrogenase [ubiquinone] 1 alpha subcomplex subunit 11 [K03956]
- Dnah17 (69926): dynein axonemal heavy chain 17 [K10408]
- Psmd1 (70247): 26S proteasome non-ATPase regulatory subunit 1 [K03032]
- Ndufab1 (70316): acyl carrier protein, mitochondrial precursor [K03955]
- Calml3 (70405): calmodulin-like protein 3 [K02183]
- Optn (71648): optineurin [K19946]
- Atp5pd (71679): ATP synthase subunit d, mitochondrial [K02138]
- Ndufv2 (72900): NADH dehydrogenase [ubiquinone] flavoprotein 2, mitochondrial isoform 1 precursor [K03943; EC 7.1.1.2]
- C9orf72 (73205): guanine nucleotide exchange factor C9orf72 homolog isoform 1 [K23609]
- Slc25a31 (73333): ADP/ATP translocase 4 [K05863]
- Psma8 (73677): proteasome subunit alpha type-8 isoform 1 [K02731; EC 3.4.25.1]
- Tubb2b (73710): tubulin beta-2B chain [K07375]
- Ift57 (73916): intraflagellar transport protein 57 homolog [K04638]
- Als2 (74018): alsin isoform 1 [K04575]
- Uba7 (74153): ubiquitin-like modifier-activating enzyme 7 [K10698; EC 6.2.1.45]
- Klc4 (74764): kinesin light chain 4 [K10407]
- Wipi2 (74781): WD repeat domain phosphoinositide-interacting protein 2 isoform 1 [K17908]
- Ndufs7 (75406): NADH dehydrogenase [ubiquinone] iron-sulfur protein 7, mitochondrial isoform 1 precursor [K03940; EC 7.1.1.2]
- Cox8c (75483): cytochrome c oxidase subunit 8C, mitochondrial [K02273]
- Gpx6 (75512): glutathione peroxidase 6 precursor [K00432; EC 1.11.1.9]
- Dnali1 (75563): axonemal dynein light intermediate polypeptide 1 [K10410]
- Calml4 (75600): calmodulin-like protein 4 isoform a [K02183]
- Pik3r4 (75669): phosphoinositide 3-kinase regulatory subunit 4 [K08333; EC 2.7.11.1]
- Atg2b (76559): autophagy-related protein 2 homolog B isoform 1 [K17906]
- Cox7b2 (78174): cytochrome c oxidase subunit VIIb2 [K02271]
- Rps27a (78294): ubiquitin-ribosomal protein eS31 fusion protein precursor [K02977]
- Ndufv3 (78330): NADH dehydrogenase [ubiquinone] flavoprotein 3, mitochondrial isoform 2 [K03944]
- Ern1 (78943): serine/threonine-protein kinase/endoribonuclease IRE1 precursor [K08852; EC 2.7.11.1, 3.1.26.-]
- Calm4 (80796): calmodulin-4 [K02183]
- Cox4i2 (84682): cytochrome c oxidase subunit 4 isoform 2, mitochondrial isoform 2 precursor [K02263]
- Csnk1a1 (93687): casein kinase I isoform alpha isoform 4 [K08957; EC 2.7.11.1]
- Wnt16 (93735): protein Wnt-16 precursor [K01558]
- Fzd10 (93897): frizzled-10 precursor [K02842]
